Zfp212
Organism: Mus musculus (translated from human by orthology)
Identifier: G3X8R7

Regulation collected from pathway and interaction resources:
Binding partners, no direction known: Fam90a1a [HuRI, IntAct; PMID 25416956, 31515488, 32296183]; Fam90a1b [HuRI, IntAct; PMID 25416956, 31515488, 32296183]; Zfp113 [Lit-BM-17, SPIKE; PMID 18255255]